Organism: Glaesserella parasuis SH0165, genome GCF_000021885.1 (Gammaproteobacteria); 8 of 18 orthologous groups of one pathway present.

- GpsA, Glycerol-3-phosphate dehydrogenase (COG0240; EC 1.1.1.94): HAPS_RS07355 (WP_010786424.1, 336 aa)
  (1) sn-glycerol 3-phosphate + NAD(+) = dihydroxyacetone phosphate + NADH + H(+). (2) sn-glycerol 3-phosphate + NADP(+) = dihydroxyacetone phosphate + NADPH + H(+)
- Dxr, 1-deoxy-D-xylulose 5-phosphate reductoisomerase (COG0743; EC 1.1.1.267): HAPS_RS03550 (WP_010786667.1, 396 aa)
  2-C-methyl-D-erythritol 4-phosphate + NADP(+) = 1-deoxy-D-xylulose 5-phosphate + NADPH + H(+)
- IspA, Geranylgeranyl pyrophosphate synthase (COG0142; EC 2.5.1.10): HAPS_RS03290 (WP_010786697.1, 297 aa), HAPS_RS04155 (WP_012621952.1, 327 aa)
  isopentenyl diphosphate + (2E)-geranyl diphosphate = (2E,6E)-farnesyl diphosphate + diphosphate
- IspD, 2-C-methyl-D-erythritol 4-phosphate cytidylyltransferase (COG1211; EC 2.7.7.60): HAPS_RS03485 (WP_010786655.1, 226 aa)
  2-C-methyl-D-erythritol 4-phosphate + CTP + H(+) = 4-CDP-2-C-methyl-D-erythritol + diphosphate
- IspE, 4-diphosphocytidyl-2-C-methyl-D-erythritol 2-phosphate synthase (COG1947; EC 2.7.1.148): HAPS_RS09885 (WP_015940038.1, 281 aa)
  4-CDP-2-C-methyl-D-erythritol + ATP = 4-CDP-2-C-methyl-D-erythritol 2-phosphate + ADP + H(+)
- IspF, 2-C-methyl-D-erythritol 2,4-cyclodiphosphate synthase (COG0245; EC 4.6.1.12): HAPS_RS03480 (WP_012621878.1, 167 aa)
  4-CDP-2-C-methyl-D-erythritol 2-phosphate = 2-C-methyl-D-erythritol 2,4-cyclic diphosphate + CMP
- IspG, 4-hydroxy-3-methylbut-2-enyl diphosphate synthase IspG/GcpE (COG0821; EC 1.17.7.1;EC 1.17.7.3): HAPS_RS10295 (WP_005710374.1, 369 aa)
  (2E)-4-hydroxy-3-methylbut-2-enyl diphosphate + 2 oxidized [2Fe-2S]-[ferredoxin] + H2O = 2-C-methyl-D-erythritol 2,4-cyclic diphosphate + 2 reduced [2Fe-2S]-[ferredoxin] + H(+); (2E)-4-hydroxy-3-methylbut-2-enyl diphosphate + oxidized [flavodoxin] + H2O + 2 H(+) = 2-C-methyl-D-erythritol 2,4-cyclic diphosphate + reduced [flavodoxin]
- IspH, 4-Hydroxy-3-methylbut-2-enyl diphosphate reductase IspH (COG0761; EC 1.17.7.4): HAPS_RS06345 (WP_010786098.1, 314 aa)
  (1) isopentenyl diphosphate + 2 oxidized [2Fe-2S]-[ferredoxin] + H2O = (2E)-4-hydroxy-3-methylbut-2-enyl diphosphate + 2 reduced [2Fe-2S]-[ferredoxin] + 2 H(+). (2) dimethylallyl diphosphate + 2 oxidized [2Fe-2S]-[ferredoxin] + H2O = (2E)-4-hydroxy-3-methylbut-2-enyl diphosphate + 2 reduced [2Fe-2S]-[ferredoxin] + 2 H(+)
Not found in this genome: GlpA (COG0578), DAK1 (COG2376), GldA (COG0371), PksG (COG3425), HMG1 (COG1257), ERG12 (COG1577), ERG8 (COG3890), MVD1 (COG3407), Idi (COG1443), LldD (COG1304)

Pathway or system: Isoprenoid biosynthesis.
